Organism: Pantoea conspicua. Proteins placed by automatic annotation (unreviewed entries).

Member: enoyl-[acyl-carrier-protein] reductase (NADH) (EC 1.3.1.9). Genes: HA41_02595 (A0A1X1C135)
  a 2,3-saturated acyl-[ACP] + NAD(+) = a (2E)-enoyl-[ACP] + NADH + H(+) [RHEA:10240]
Member: beta-ketoacyl-[acyl-carrier-protein] synthase III (EC 2.3.1.180). Genes: fabH (HA41_08195, A0A1X1BXR6)
  malonyl-[ACP] + acetyl-CoA + H(+) = 3-oxobutanoyl-[ACP] + CO2 + CoA [RHEA:12080]
Member: 3-hydroxyacyl-[acyl-carrier-protein] dehydratase (EC 4.2.1.59); trans-2-decenoyl-[acyl-carrier-protein] isomerase (EC 5.3.3.14). Genes: fabA (HA41_06490, A0A1X1BYV5)
  a (3R)-hydroxyacyl-[ACP] = a (2E)-enoyl-[ACP] + H2O [RHEA:13097]
  (3R)-hydroxydecanoyl-[ACP] = (2E)-decenoyl-[ACP] + H2O [RHEA:41860]
  (2E)-decenoyl-[ACP] = (3Z)-decenoyl-[ACP] [RHEA:23568]
Member: 3-oxoacyl-[acyl-carrier-protein] reductase (EC 1.1.1.100). Genes: fabG (HA41_08205, A0A1X1BXI2)
  a (3R)-hydroxyacyl-[ACP] + NADP(+) = a 3-oxoacyl-[ACP] + NADPH + H(+) [RHEA:17397]
Member: beta-ketoacyl-[acyl-carrier-protein] synthase I (EC 2.3.1.41). Genes: HA41_04285 (A0A1X1C0F0)
  a fatty acyl-[ACP] + malonyl-[ACP] + H(+) = a 3-oxoacyl-[ACP] + holo-[ACP] + CO2 [RHEA:22836]
  (3Z)-decenoyl-[ACP] + malonyl-[ACP] + H(+) = 3-oxo-(5Z)-dodecenoyl-[ACP] + holo-[ACP] + CO2 [RHEA:54940]
Member: beta-ketoacyl-[acyl-carrier-protein] synthase I (EC 2.3.1.41); beta-ketoacyl-[acyl-carrier-protein] synthase II (EC 2.3.1.179). Genes: HA41_08215 (A0A1X1BXM5)
  a fatty acyl-[ACP] + malonyl-[ACP] + H(+) = a 3-oxoacyl-[ACP] + holo-[ACP] + CO2 [RHEA:22836]
  (9Z)-hexadecenoyl-[ACP] + malonyl-[ACP] + H(+) = 3-oxo-(11Z)-octadecenoyl-[ACP] + holo-[ACP] + CO2 [RHEA:55040]
Member: [acyl-carrier-protein] S-malonyltransferase (EC 2.3.1.39). Genes: HA41_14670 (A0A1X1BTC3), HA41_08200 (A0A1X1BXG2)
  holo-[ACP] + malonyl-CoA = malonyl-[ACP] + CoA [RHEA:41792]
Other members. Genes: HA41_12600 (A0A1X1BUS6), acpP (HA41_08210, A0A1X1BXT9)

Pathway: fatty acid biosynthesis (lipid metabolism) in Pantoea conspicua.
